Organism: Aliirhizobium wenxiniae. Proteins placed by automatic annotation (unreviewed entries).

Sub-pathway: (R)-pantoate from 3-methyl-2-oxobutanoate
Step 2 of 2: 2-dehydropantoate 2-reductase (EC 1.1.1.169). Genes: HNQ72_000047 (A0A7W9Y1M6), HNQ72_000477 (A0A7W9Y2A3), HNQ72_005863 (A0A7W9YDN7)
  (R)-pantoate + NADP(+) = 2-dehydropantoate + NADPH + H(+) [RHEA:16233]

Pathway: (R)-pantothenate biosynthesis (cofactor biosynthesis) in Aliirhizobium wenxiniae.
